# Base excision repair - Lactobacillus gasseri ATCC 33323
KEGG pathway lga03410
Organism: Lactobacillus gasseri ATCC 33323 (Prokaryotes > Bacteria > Bacilli > Lactobacillus)
Genes are placed on KEGG's reference pathway by orthology. The organism may not use every step.
Class: Genetic Information Processing > Replication and repair

[Genes]
  LGAS_1026: DNA-(apurinic or apyrimidinic site) lyase [K10773; EC 3.2.2.-, 4.2.99.18]
  LGAS_1297: Uracil-DNA glycosylase [K03648; EC 3.2.2.27]
  LGAS_0087: 3-methyladenine DNA glycosylase [K03652; EC 3.2.2.21]
  LGAS_1420: Formamidopyrimidine-DNA glycosylase / DNA-(apurinic or apyrimidinic site) lyase [K10563; EC 3.2.2.23, 4.2.99.18]
  LGAS_0477: DNA-3-methyladenine glycosylase I [K01246; EC 3.2.2.20]
  LGAS_0792: Uracil-DNA glycosylase [K21929; EC 3.2.2.27]
  LGAS_0034: Exonuclease III [K01142; EC 3.1.11.2]
  LGAS_1689: Exonuclease III [K01142; EC 3.1.11.2]
  LGAS_1421: DNA polymerase I [K02335; EC 2.7.7.7]
  LGAS_0826: exonuclease RecJ [K07462; EC 3.1.-.-]
  LGAS_1515: NAD-dependent DNA ligase [K01972; EC 6.5.1.2]
